Protein processing in endoplasmic reticulum - Citrus sinensis (Valencia orange)
KEGG pathway cit04141
Organism: Citrus sinensis (Valencia orange) (Eukaryotes > Plants > Eudicots > Rue family)
Genes are placed on KEGG's reference pathway by orthology. The organism may not use every step.
Class: Genetic Information Processing > Folding, sorting and degradation

The endoplasmic reticulum (ER) is a subcellular organelle where proteins are folded with the help of lumenal chaperones. Newly synthesized peptides enter the ER via the sec61 pore and are glycosylated. Correctly folded proteins are packaged into transport vesicles that shuttle them to the Golgi complex. Misfolded proteins are retained within the ER lumen in complex with molecular chaperones. Proteins that are terminally misfolded bind to BiP and are directed toward degradation through the proteasome in a process called ER-associated degradation (ERAD). Accumulation of misfolded proteins in the ER causes ER stress and activates a signaling pathway called the unfolded protein response (UPR). In certain severe situations, however, the protective mechanisms activated by the UPR are not sufficient to restore normal ER function and cells die by apoptosis.

Interactions and regulation (reference wiring, genes placed by orthology):
  Key: -> activation, -| inhibition, => induced expression, =| repressed expression, --- binding, -+- dissociation, ..> indirect effect, -/- lost interaction, ... state change.
  102613333 [SEC13]/102631283 [SEC13]/102611220 [SEC31] --- 102614305 [SEC23] group (102614305 [SEC23], 102619674 [SEC23], 102628456 [SEC23], 102609457 [SEC24], 102619797 [SEC24]); 102617360 [SAR1] group (102617360 [SAR1], 102625214 [SAR1], 102625491 [SAR1], 102626272 [SAR1])
  102609923 [PREB]/102629777 [PREB] -> 102617360 [SAR1] group
  102621155 [ERO1L]/102629390 [ERO1L] -> 102609645 [PDIA1] group (102609645 [PDIA1], 102614761 [PDIA1], 102619136 [PDIA1], 102621553 [PDIA1], 102626480 [PDIA1], 102629426 [PDIA1], 107174884 [PDIA1], 112496592 [PDIA1], 102609257 [PDIA6], 102627665 [PDIA6])
  102609110 [BCAP31]/102623106 [BCAP31]/102629814 [BCAP31] --- the complex of 102618850 [SSR1]/102615464 [SSR2] + 102609105 [SEC61A] group (102609105 [SEC61A], 102616382 [SEC61A], 102625854 [SEC61A], 102612513 [SEC61B], 102621509 [SEC61B], 102612236 [SEC61G])
  102615084 [UBXN1_4] group (102615084 [UBXN1_4], 102624265 [UBXN6], 102613799 [NSFL1C], 102619456 [NSFL1C]) --- 102609758 [VCP] group (102609758 [VCP], 102611590 [VCP], 102612408 [VCP], 102630724 [VCP])
  102620569 [NPLOC4] --- 102609758 [VCP] group; 102610628 [UFD1]/102625489 [UFD1]/102626115 [UFD1]

Genes:
  102609105: uncharacterized protein LOC102609105 [K10956]
  102616382: preprotein translocase subunit SCY1, chloroplastic [K10956]
  102625854: uncharacterized protein LOC102625854 [K10956]
  102612513: protein transport protein Sec61 subunit beta [K09481]
  102621509: protein transport protein Sec61 subunit beta isoform X2 [K09481]
  102612236: protein transport protein Sec61 subunit gamma [K07342]
  102629817: uncharacterized protein LOC102629817 [K12275]
  102609148: DnaJ protein ERDJ2A-like [K09540]
  102625752: dolichyl-diphosphooligosaccharide--protein glycosyltransferase subunit 1B [K12666]
  102628036: dolichyl-diphosphooligosaccharide--protein glycosyltransferase subunit 1A [K12666]
  102609203: dolichyl-diphosphooligosaccharide--protein glycosyltransferase subunit 2 [K12667]
  102608102: dolichyl-diphosphooligosaccharide--protein glycosyltransferase subunit DAD1 [K12668]
  102618059: dolichyl-diphosphooligosaccharide--protein glycosyltransferase subunit DAD1-like [K12668]
  102618847: dolichyl-diphosphooligosaccharide--protein glycosyltransferase 48 kDa subunit isoform X1 [K12670]
  102614466: dolichyl-diphosphooligosaccharide--protein glycosyltransferase subunit 4A [K00730]
  102627084: dolichyl-diphosphooligosaccharide--protein glycosyltransferase subunit 4A [K00730]
  102610458: dolichyl-diphosphooligosaccharide--protein glycosyltransferase subunit STT3B [K07151; EC 2.4.99.18]
  102614913: dolichyl-diphosphooligosaccharide--protein glycosyltransferase subunit STT3A [K07151; EC 2.4.99.18]
  102629722: probable dolichyl-diphosphooligosaccharide--protein glycosyltransferase subunit 3B [K19478]
  102614820: uncharacterized protein LOC102614820 [K26501]
  102611285: uncharacterized protein LOC102611285 [K26502]
  102620704: uncharacterized protein LOC102620704 [K28202]
  102626422: mannosyl-oligosaccharide glucosidase GCS1 [K01228; EC 3.2.1.106]
  102619809: heat shock 70 kDa protein 17 [K09486]
  102609733: luminal-binding protein 5 [K09490; EC 5.6.1.10]
  102611983: luminal-binding protein 5-like [K09490; EC 5.6.1.10]
  102621671: luminal-binding protein 5 [K09490; EC 5.6.1.10]
  102623924: heat shock 70 kDa protein BIP3-like [K09490; EC 5.6.1.10]
  102629863: luminal-binding protein 5-like [K09490; EC 5.6.1.10]
  102629298: DnaJ protein ERDJ3B [K09517]
  102630768: DnaJ protein P58IPK homolog [K09523]
  102608412: endoplasmin homolog [K09487]
  102611150: heat shock protein 90-6, mitochondrial [K09487]
  102629966: heat shock protein 90-5, chloroplastic [K09487]
  102611800: probable glucan 1,3-alpha-glucosidase [K05546; EC 3.2.1.207]
  102627402: glucosidase 2 subunit beta [K08288]
  102617406: calnexin homolog [K08054]
  102629392: calnexin homolog 1-like isoform X2 [K08054]
  102608719: calreticulin-3 isoform X2 [K08057]
  102611212: calreticulin-3-like isoform X1 [K08057]
  102618403: calreticulin [K08057]
  102615170: mannosyl-oligosaccharide 1,2-alpha-mannosidase MNS1 [K01230; EC 3.2.1.113]
  102616435: mannosyl-oligosaccharide 1,2-alpha-mannosidase MNS3 isoform X1 [K23741; EC 3.2.1.209]
  102609923: SEC12-like protein 2 [K14003]
  102629777: SEC12-like protein 1 [K14003]
  102617360: GTP-binding protein SAR1A [K07953; EC 3.6.5.-]
  102625214: GTP-binding protein SAR1A-like [K07953; EC 3.6.5.-]
  102625491: GTP-binding protein SAR1A-like [K07953; EC 3.6.5.-]
  102626272: GTP-binding protein SAR1A-like [K07953; EC 3.6.5.-]
  102613333: protein transport protein SEC13 homolog B-like [K14004]
  102631283: protein transport protein SEC13 homolog B-like [K14004]
  102611220: protein transport protein SEC31 homolog B isoform X1 [K14005]
  102614305: protein transport protein SEC23 [K14006]
  102619674: protein transport protein SEC23-like [K14006]
  102628456: protein transport protein SEC23 [K14006]
  102609457: protein transport protein Sec24-like At4g32640 [K14007]
  102619797: protein transport protein Sec24-like At3g07100 [K14007]
  102612429: UDP-glucose:glycoprotein glucosyltransferase isoform X1 [K11718; EC 2.4.1.-]
  102628233: alpha-mannosidase I MNS5 isoform X1 [K10084]
  102612522: alpha-mannosidase I MNS4 [K10085]
  102609645: protein disulfide-isomerase [K09580; EC 5.3.4.1]
  102614761: protein disulfide isomerase-like 1-6 [K09580; EC 5.3.4.1]
  102619136: protein disulfide isomerase-like 1-3 isoform X1 [K09580; EC 5.3.4.1]
  102621553: protein disulfide-isomerase 5-2 isoform X1 [K09580; EC 5.3.4.1]
  102626480: protein disulfide isomerase-like 1-3 isoform X2 [K09580; EC 5.3.4.1]
  102629426: protein disulfide isomerase-like 1-4 isoform X1 [K09580; EC 5.3.4.1]
  107174884: protein disulfide isomerase-like 1-4 [K09580; EC 5.3.4.1]
  112496592: protein disulfide isomerase-like 1-4 [K09580; EC 5.3.4.1]
  102609257: protein disulfide isomerase-like 2-3 [K09584; EC 5.3.4.1]
  102627665: protein disulfide-isomerase like 2-1 [K09584; EC 5.3.4.1]
  102621155: endoplasmic reticulum oxidoreductin-2-like isoform X2 [K10950; EC 1.8.4.-]
  102629390: endoplasmic reticulum oxidoreductin-1 isoform X1 [K10950; EC 1.8.4.-]
  102608312: protein OS-9 homolog [K10088]
  102618850: translocon-associated protein subunit alpha [K13249]
  102615464: uncharacterized protein LOC102615464 [K13250]
  102609110: uncharacterized protein LOC102609110 [K14009]
  102623106: uncharacterized protein LOC102623106 isoform X3 [K14009]
  102629814: uncharacterized protein LOC102629814 [K14009]
  102611922: derlin-2.2 [K13989]
  102621067: derlin-1-like [K13989]
  102628727: derlin-1 [K13989]
  102615084: uncharacterized protein LOC102615084 [K24348]
  102624265: plant UBX domain-containing protein 2 [K14011]
  102613799: plant UBX domain-containing protein 4 [K14012]
  102619456: plant UBX domain-containing protein 4 [K14012]
  102609758: cell division cycle protein 48 homolog isoform X1 [K13525]
  102611590: cell division cycle protein 48 homolog [K13525]
  102612408: cell division cycle protein 48 homolog [K13525]
  102630724: cell division cycle protein 48 homolog [K13525]
  102620569: NPL4-like protein 1 [K14015]
  102610628: uncharacterized protein LOC102610628 isoform X1 [K14016]
  102625489: uncharacterized protein LOC102625489 isoform X1 [K14016]
  102626115: uncharacterized protein LOC102626115 [K14016]
  102606928: stromal 70 kDa heat shock-related protein, chloroplastic isoform X1 [K03283]
  102609521: heat shock cognate 70 kDa protein 2-like isoform X1 [K03283]
  102615530: heat shock cognate 70 kDa protein [K03283]
  102617514: heat shock 70 kDa protein 1 [K03283]
  102617797: heat shock 70 kDa protein 18-like [K03283]
  102619093: heat shock 70 kDa protein [K03283]
  102625591: heat shock 70 kDa protein 5 [K03283]
  102626809: heat shock 70 kDa protein 1 [K03283]
  112495491: heat shock 70 kDa protein 6, chloroplastic [K03283]
  102608938: DnaJ protein homolog [K09503]
  102611703: chaperone protein DnaJ A6 [K09503]
  102627308: DnaJ protein homolog ANJ1 [K09503]
  102612711: chaperone protein DnaJ 49 [K09518]
  102625062: chaperone protein DnaJ 49-like [K09518]
  HSP90 (102578032): HSP90 protein [K04079]
  102616579: heat shock protein 83-like [K04079]
  102628301: heat shock protein 83 [K04079]
  102608627: hsp70 nucleotide exchange factor fes1 [K09562]
  102625711: hsp70 nucleotide exchange factor FES1 isoform X1 [K09562]
  102606859: 17.3 kDa class II heat shock protein-like [K13993]
  102608024: 17.9 kDa class II heat shock protein-like [K13993]
  102608313: 17.7 kDa class II heat shock protein [K13993]
  102608585: small heat shock protein, chloroplastic [K13993]
  102610711: small heat shock protein, chloroplastic-like [K13993]
  102612271: heat shock 22 kDa protein, mitochondrial [K13993]
  102612820: 15.4 kDa class V heat shock protein [K13993]
  102613214: 17.4 kDa class I heat shock protein-like [K13993]
  102617422: 17.6 kDa class I heat shock protein-like [K13993]
  102617602: 18.1 kDa class I heat shock protein-like [K13993]
  102620028: 17.3 kDa class I heat shock protein-like [K13993]
  102620759: 17.3 kDa class I heat shock protein-like [K13993]
  102621053: 18.2 kDa class I heat shock protein [K13993]
  102621322: 17.3 kDa class I heat shock protein-like [K13993]
  102621606: 18.1 kDa class I heat shock protein [K13993]
  102621754: 18.1 kDa class I heat shock protein [K13993]
  102622920: class I heat shock protein-like [K13993]
  102624423: LOW QUALITY PROTEIN: 15.7 kDa heat shock protein, peroxisomal [K13993]
  102624529: 26.5 kDa heat shock protein, mitochondrial [K13993]
  102624698: 18.1 kDa class I heat shock protein-like [K13993]
  102624989: class I heat shock protein-like [K13993]
  102626248: 17.4 kDa class I heat shock protein-like [K13993]
  102627015: 17.4 kDa class III heat shock protein [K13993]
  102630544: 22.0 kDa heat shock protein [K13993]
  102630611: small heat shock protein, chloroplastic isoform X1 [K13993]
  102630706: heat shock 22 kDa protein, mitochondrial-like [K13993]
  102631003: heat shock 22 kDa protein, mitochondrial [K13993]
  107176422: 18.5 kDa class IV heat shock protein [K13993]
  107177751: 17.1 kDa class II heat shock protein-like [K13993]
  112496442: 22.7 kDa class IV heat shock protein-like isoform X1 [K13993]
  127902083: 22.7 kDa class IV heat shock protein-like [K13993]
  127902339: 22.7 kDa class IV heat shock protein-like [K13993]
  102610987: OVARIAN TUMOR DOMAIN-containing deubiquitinating enzyme 2 [K13719; EC 3.1.2.-]
  102620389: uncharacterized protein LOC102620389 isoform X1 [K14018]
  102610300: ubiquitin receptor RAD23d-like [K10839]
  102614644: ubiquitin receptor RAD23c-like isoform X1 [K10839]
  102620700: ubiquitin receptor RAD23b [K10839]
  102628282: ubiquitin domain-containing protein DSK2b-like [K04523]
  102606837: peptide-N(4)-(N-acetyl-beta-glucosaminyl)asparagine amidase isoform X2 [K01456; EC 3.5.1.52]
  102608142: ataxin-3 homolog [K11863; EC 3.4.22.-]
  102621796: probable ubiquitin conjugation factor E4 [K10597; EC 2.3.2.27]
  102615936: eukaryotic translation initiation factor 2 subunit alpha homolog [K03237]
  102618142: subtilisin-like protease SBT6.1 [K08653; EC 3.4.21.112]
  102620118: membrane-bound transcription factor site-2 protease homolog isoform X1 [K07765; EC 3.4.24.85]
  102612008: serine/threonine-protein kinase/endoribonuclease IRE1a isoform X1 [K08852; EC 2.7.11.1, 3.1.26.-]
  102626183: serine/threonine-protein kinase/endoribonuclease IRE1b isoform X1 [K08852; EC 2.7.11.1, 3.1.26.-]
  102617124: probable E3 ubiquitin ligase SUD1 isoform X1 [K10661; EC 2.3.2.27]
  102621055: ubiquitin-conjugating enzyme E2 32 [K10578; EC 2.3.2.23]
  102618560: ubiquitin-conjugating enzyme E2 34 [K04554; EC 2.3.2.23]
  102607489: ubiquitin-conjugating enzyme E2 7 [K10575; EC 2.3.2.23]
  102615059: ubiquitin-conjugating enzyme E2 7 [K10575; EC 2.3.2.23]
  102610175: ERAD-associated E3 ubiquitin-protein ligase HRD1B-like [K10601; EC 2.3.2.27]
  102619686: uncharacterized protein LOC102619686 [K10666; EC 2.3.2.27]
  102620748: E3 ubiquitin-protein ligase RMA3 [K10666; EC 2.3.2.27]
  102622440: uncharacterized protein LOC102622440 [K10666; EC 2.3.2.27]
  102626834: uncharacterized protein LOC102626834 isoform X4 [K10666; EC 2.3.2.27]
  102629340: E3 ubiquitin-protein ligase RMA1H1 [K10666; EC 2.3.2.27]
  102626072: ERAD-associated E3 ubiquitin-protein ligase component HRD3A [K14026]
  102629805: E3 ubiquitin protein ligase RIN2 [K10636; EC 2.3.2.36]
  102617305: E3 ubiquitin-protein ligase CHIP [K09561; EC 2.3.2.27]
  102608974: ubiquitin-conjugating enzyme E2-17 kDa isoform X2 [K06689; EC 2.3.2.23]
  102611214: ubiquitin-conjugating enzyme E2 28 [K06689; EC 2.3.2.23]
  102614401: ubiquitin-conjugating enzyme E2 10 [K06689; EC 2.3.2.23]
  102623736: ubiquitin-conjugating enzyme E2-17 kDa [K06689; EC 2.3.2.23]
  102625059: ubiquitin-conjugating enzyme E2-17 kDa [K06689; EC 2.3.2.23]
  102630275: ubiquitin-conjugating enzyme E2 10 [K06689; EC 2.3.2.23]
  127898580: ubiquitin-conjugating enzyme E2 28 [K06689; EC 2.3.2.23]
  127898619: ubiquitin-conjugating enzyme E2-17 kDa-like [K06689; EC 2.3.2.23]
  102613162: RING-box protein 1A [K03868; EC 2.3.2.32]
  102622192: uncharacterized protein LOC102622192 [K03868; EC 2.3.2.32]
  102612067: cullin-1 [K03347]
  102625018: cullin-1 [K03347]
  102609911: SKP1-like protein 1A [K03094]
  102615892: SKP1-like protein 1B [K03094]
  102623092: SKP1-like protein 1 [K03094]
  102625199: SKP1-like protein 1B [K03094]
  102627825: SKP1-like protein 14 [K03094]
  112495875: SKP1-like protein 11 [K03094]
  112496330: SKP1-like protein 1A [K03094]

Compounds on the reference map, across all species:
Calcium cation; (Glc)3 (GlcNAc)2 (Man)9 (Asn)1; (Glc)1 (GlcNAc)2 (Man)9 (Asn)1; (GlcNAc)2 (Man)9 (Asn)1; (GlcNAc)2 (Man)5 (Asn)1; (GlcNAc)2 (Man)8 (Asn)1

Related pathways:
  N-Glycan biosynthesis; Proteasome; Protein export
